# Adrenergic signaling in cardiomyocytes - Buteo buteo (common buzzard)
KEGG pathway bbut04261
Organism: Buteo buteo (common buzzard) (Eukaryotes > Animals > Birds > Accipitriformes)
Projected from a reference pathway through KEGG orthologs, so not all of it need apply to this organism.
Only part of this genome's gene assignments is listed here.
Class: Organismal Systems > Circulatory system

## Interactions and regulation (reference wiring, genes placed by orthology)
- L-Noradrenaline activates ADRB1 and ADRB2.
- ADRB1 activates GNAS.
- GNAS activates ADCY1 group (ADCY1, ADCY2, ADCY3, ADCY5, ADCY6, ADCY7, ADCY8, ADCY9).
- ADCY1 group activates RAPGEF3/RAPGEF4.
- RAPGEF3/RAPGEF4 activates MAPK12 group (MAPK12, MAPK11, MAPK13, MAPK14).
- ADRB2 activates GNAS and GNAI1/GNAI2/GNAI3.
- GNAI1/GNAI2/GNAI3 activates MAPK1 and PIK3CG/PIK3R6/PIK3R5.
- PIK3CG/PIK3R6/PIK3R5 activates AKT2/AKT1/AKT3.
- L-Adrenaline activates ADRB1 and ADRB2.
- Isoproterenol activates ADRB1 and ADRB2.
- KCNK2 binds POPDC2/POPDC3.
- 3',5'-Cyclic AMP activates PRKACB/142029950 [PKA] and POPDC2/POPDC3.
- PRKACB/142029950 [PKA] activates ATP1A1 group (ATP1A1, ATP1B3, ATP1B1, ATP1B2, ATP1B4, 142028426 [ATP1A], 142036907 [ATP1A]), SLC9A1, KCNQ1/KCNE1/142042141 [KCNQ1], ATP2B3 group (ATP2B3, ATP2B2, ATP2B4, ATP2B1), SLC8A2/SLC8A3/SLC8A1, SCN4B/142038847 [SCN5A]/142026124 [SCN1B], CACNA1C group (CACNA1C, CACNA1D, CACNA1F, CACNA1S, CACNA2D1, CACNA2D2, CACNA2D3, CACNA2D4, CACNG1, CACNG3, CACNG4, CACNG5), RYR2, PLN, PPP1R1A and CREB1 group (CREB1, ATF2, ATF4, CREB3, CREB3L1, CREB3L3, CREB3L4, CREB3L2, CREB5) by phosphorylation.
- PLN binds ATP2A1/ATP2A3/ATP2A2.
- PPP1R1A inhibits PPP1CC/PPP1CB/PPP1CA.
- PPP1CC/PPP1CB/PPP1CA activates PLN by dephosphorylation.
- PPP2CB group (PPP2CB, PPP2CA, PPP2R1A, PPP2R2D, PPP2R2C, PPP2R2A, PPP2R2B, PPP2R3C, PPP2R3A, PPP2R3B, PPP2R5E, PPP2R5C, PPP2R5D, PPP2R5A) inhibits CACNA1C group and RYR2 by dephosphorylation.
- Calcium cation activates CALM3 group (CALM3, CALM1, CALM2, CALML4, 142030520 [CALM]) and RYR2.
- CALM3 group activates CAMK2G group (CAMK2G, CAMK2D, CAMK2B, CAMK2A).
- CAMK2G group activates SCN4B/142038847 [SCN5A]/142026124 [SCN1B], CACNA1C group and RYR2 by phosphorylation.
- PPP1CC/PPP1CB/PPP1CA inhibits CACNA1C group and RYR2 by dephosphorylation.
- Calcium cation binds TNNC1.
- TNNC1 binds TNNT2.
- TNNT2 dissociates from ACTC1/142040408 [ACTC1].
- ACTC1/142040408 [ACTC1] binds MYL2 group (MYL2, MYL3, 142025810 [MYH6_7], 142025939 [MYH6_7], 142027972 [MYH6_7], 142035061 [MYL4]).
- PPP2CB group inhibits PPP1R1A by dephosphorylation.
- L-Noradrenaline activates ADRA1A/ADRA1B/ADRA1D.
- ADRA1A/ADRA1B/ADRA1D activates 142027323 [GNAQ].
- 142027323 [GNAQ] activates PLCB1 group (PLCB1, PLCB4, PLCB2, PLCB3).
- PLCB1 group activates Diacylglycerol and D-myo-Inositol 1,4,5-trisphosphate.
- Diacylglycerol activates PRKCA.
- PRKCA activates PPP1R1A by phosphorylation.
- PRKCA activates MAPK1.
- L-Adrenaline activates ADRA1A/ADRA1B/ADRA1D.
- AGT activates AGTR1/AGTR2.
- AGTR1/AGTR2 activates 142027323 [GNAQ].
- TPM1 group (TPM1, TPM2, TPM3, TPM4) binds ACTC1/142040408 [ACTC1].
- Calcium cation activates PRKCA.

## Genes
- 142028426: sodium/potassium-transporting ATPase subunit alpha [K01539; EC 7.2.2.13]
- ATP1A1 (142033869): sodium/potassium-transporting ATPase subunit alpha-1 [K01539; EC 7.2.2.13]
- 142036907: sodium/potassium-transporting ATPase subunit alpha [K01539; EC 7.2.2.13]
- ATP1B3 (142032747): sodium/potassium-transporting ATPase subunit beta-3 isoform X1 [K01540]
- ATP1B1 (142033826): sodium/potassium-transporting ATPase subunit beta-1 [K01540]
- ATP1B2 (142037766): sodium/potassium-transporting ATPase subunit beta-2 isoform X1 [K01540]
- ATP1B4 (142043284): protein ATP1B4 isoform X1 [K01540]
- BCL2 (142042304): apoptosis regulator Bcl-2 [K02161]
- CALM3 (142026541): calmodulin [K02183]
- 142030520: calmodulin [K02183]
- CALM1 (142032004): calmodulin [K02183]
- CALM2 (142037991): calmodulin [K02183]
- CALML4 (142038452): calmodulin [K02183]
- PRKCA (142038668): protein kinase C alpha type isoform X1 [K02677; EC 2.7.11.13]
- PPP2R1A (142026130): serine/threonine-protein phosphatase 2A regulatory subunit A [K03456]
- ADRA1A (142038293): adrenergic receptor alpha-1A [K04135]
- ADRA1B (142044376): adrenergic receptor alpha-1B [K04136]
- ADRA1D (142040204): adrenergic receptor alpha-1D [K04137]
- ADRB1 (142030368): adrenergic receptor beta-1 [K04141]
- ADRB2 (142044332): adrenergic receptor beta-2 [K04142]
- AGTR1 (142032724): angiotensin II receptor type 1 [K04166]
- AGTR2 (142043010): angiotensin II receptor type 2 [K04167]
- 142029950: protein kinase A [K04345; EC 2.7.11.11]
- PRKACB (142036105): protein kinase A [K04345; EC 2.7.11.11]
- RAPGEF4 (142031268): Rap guanine nucleotide exchange factor 4 [K04351]
- PPP2R2D (142030447): serine/threonine-protein phosphatase 2A regulatory subunit B [K04354]
- PPP2R2C (142036992): serine/threonine-protein phosphatase 2A regulatory subunit B [K04354]
- PPP2R2A (142038289): serine/threonine-protein phosphatase 2A regulatory subunit B [K04354]
- PPP2R2B (142044282): serine/threonine-protein phosphatase 2A regulatory subunit B [K04354]
- MAPK1 (142037300): mitogen-activated protein kinase 1 [K04371; EC 2.7.11.24]
- ATF4 (142042251): cyclic AMP-dependent transcription factor ATF-4 [K04374]
- PPP2CB (142035924): serine/threonine-protein phosphatase 2A catalytic subunit [K04382; EC 3.1.3.16]
- PPP2CA (142044434): serine/threonine-protein phosphatase 2A catalytic subunit [K04382; EC 3.1.3.16]
- MAPK12 (142029835): p38 MAP kinase [K04441; EC 2.7.11.24]
- MAPK11 (142029836): p38 MAP kinase [K04441; EC 2.7.11.24]
- MAPK13 (142043856): p38 MAP kinase [K04441; EC 2.7.11.24]
- MAPK14 (142043857): p38 MAP kinase [K04441; EC 2.7.11.24]
- ATF2 (142031251): cyclic AMP-dependent transcription factor ATF-2 [K04450]
- AKT2 (142027425): RAC-beta serine/threonine-protein kinase [K04456; EC 2.7.11.1]
- AKT1 (142031890): RAC-alpha serine/threonine-protein kinase isoform X1 [K04456; EC 2.7.11.1]
- AKT3 (142038121): RAC-gamma serine/threonine-protein kinase isoform X1 [K04456; EC 2.7.11.1]
- CAMK2G (142030145): calcium/calmodulin-dependent protein kinase (CaM kinase) II [K04515; EC 2.7.11.17]
- CAMK2D (142035641): calcium/calmodulin-dependent protein kinase (CaM kinase) II [K04515; EC 2.7.11.17]
- CAMK2B (142038368): calcium/calmodulin-dependent protein kinase (CaM kinase) II [K04515; EC 2.7.11.17]
- CAMK2A (142044492): calcium/calmodulin-dependent protein kinase (CaM kinase) II [K04515; EC 2.7.11.17]
- GNAI1 (142029763): guanine nucleotide-binding protein G(i) subunit alpha [K04630]
- GNAI2 (142042591): guanine nucleotide-binding protein G(i) subunit alpha [K04630]
- GNAI3 (142043943): guanine nucleotide-binding protein G(i) subunit alpha [K04630]
- GNAS (142026808): guanine nucleotide-binding protein G(s) subunit alpha [K04632]
- 142027323: guanine nucleotide-binding protein G(q) subunit alpha [K04634]
- 142038847: voltage-gated sodium channel type V alpha [K04838]
- 142026124: voltage-gated sodium channel type I beta [K04845]
- SCN4B (142034244): voltage-gated sodium channel type IV beta [K04848]
- CACNA1C (142041933): voltage-dependent calcium channel L type alpha-1C [K04850]
- CACNA1D (142042961): voltage-dependent calcium channel L type alpha-1D [K04851]
- CACNA1F (142028401): voltage-dependent calcium channel L type alpha-1F [K04853]
- CACNA1S (142043862): voltage-dependent calcium channel L type alpha-1S [K04857]
- CACNA2D1 (142029757): voltage-dependent calcium channel alpha-2/delta-1 [K04858]
- CACNA2D2 (142042609): voltage-dependent calcium channel alpha-2/delta-2 [K04859]
- CACNA2D3 (142042524): voltage-dependent calcium channel alpha-2/delta-3 [K04860]
- CACNA2D4 (142041900): voltage-dependent calcium channel alpha-2/delta-4 [K04861]
- CACNG1 (142038670): voltage-dependent calcium channel gamma-1 [K04866]
- CACNG3 (142045153): voltage-dependent calcium channel gamma-3 [K04868]
- CACNG4 (142038669): voltage-dependent calcium channel gamma-4 [K04869]
- CACNG5 (142038421): voltage-dependent calcium channel gamma-5 [K04870]
- KCNE1 (142034015): potassium voltage-gated channel Isk-related subfamily E member 1 [K04894]
- KCNK2 (142037919): potassium channel subfamily K member 2 [K04913]
- KCNQ1 (142040267): potassium voltage-gated channel KQT-like subfamily member 1 [K04926]
- 142042141: potassium voltage-gated channel KQT-like subfamily member 1 [K04926]
- RYR2 (142038127): ryanodine receptor 2 [K04962]
- SLC9A1 (142040163): solute carrier family 9 (sodium/hydrogen exchanger), member 1 [K05742]
- SLC8A2 (142026580): solute carrier family 8 (sodium/calcium exchanger) [K05849]
- SLC8A3 (142032194): solute carrier family 8 (sodium/calcium exchanger) [K05849]
- SLC8A1 (142039874): solute carrier family 8 (sodium/calcium exchanger) [K05849]
- ATP2B3 (142025770): P-type Ca2+ transporter type 2B [K05850; EC 7.2.2.10]
- ATP2B2 (142042866): P-type Ca2+ transporter type 2B [K05850; EC 7.2.2.10]
- ATP2B4 (142043844): P-type Ca2+ transporter type 2B [K05850; EC 7.2.2.10]
- ATP2B1 (142045046): P-type Ca2+ transporter type 2B [K05850; EC 7.2.2.10]
- PLN (142039844): phospholamban [K05852]
- ATP2A1 (142026050): P-type Ca2+ transporter type 2A [K05853; EC 7.2.2.10]
- ATP2A3 (142032986): P-type Ca2+ transporter type 2A [K05853; EC 7.2.2.10]
- ATP2A2 (142037204): P-type Ca2+ transporter type 2A [K05853; EC 7.2.2.10]
- PLCB1 (142034356): phosphatidylinositol phospholipase C, beta [K05858; EC 3.1.4.11]
- PLCB4 (142034357): phosphatidylinositol phospholipase C, beta [K05858; EC 3.1.4.11]
- PLCB2 (142040506): phosphatidylinositol phospholipase C, beta [K05858; EC 3.1.4.11]
- PLCB3 (142045706): phosphatidylinositol phospholipase C, beta [K05858; EC 3.1.4.11]
- TNNC1 (142042648): troponin C, slow skeletal and cardiac muscles [K05865]
- CREB1 (142031189): cyclic AMP-responsive element-binding protein 1 [K05870]
- PPP1CC (142037166): serine/threonine-protein phosphatase PP1 catalytic subunit [K06269; EC 3.1.3.16]
- PPP1CB (142037992): serine/threonine-protein phosphatase PP1 catalytic subunit [K06269; EC 3.1.3.16]
- PPP1CA (142040435): serine/threonine-protein phosphatase PP1 catalytic subunit [K06269; EC 3.1.3.16]
- RAPGEF3 (142041016): Rap guanine nucleotide exchange factor 3 [K08014]
- ADCY1 (142042326): adenylate cyclase 1 [K08041; EC 4.6.1.1]
- ADCY2 (142042503): adenylate cyclase 2 [K08042; EC 4.6.1.1]
- ADCY3 (142040731): adenylate cyclase 3 [K08043; EC 4.6.1.1]
- ADCY5 (142031408): adenylate cyclase 5 [K08045; EC 4.6.1.1]
- ADCY6 (142040986): adenylate cyclase 6 [K08046; EC 4.6.1.1]
- ADCY7 (142036717): adenylate cyclase 7 [K08047; EC 4.6.1.1]
- ADCY8 (142029314): adenylate cyclase 8 [K08048; EC 4.6.1.1]
- ADCY9 (142045574): adenylate cyclase 9 [K08049; EC 4.6.1.1]
- PPP1R1A (142041020): protein phosphatase 1 regulatory subunit 1A [K08050]
- CREB5 (142042036): cyclic AMP-responsive element-binding protein 5 [K09047]
- CREB3 (142026983): cyclic AMP-responsive element-binding protein 3 [K09048]
- CREB3L1 (142032282): cyclic AMP-responsive element-binding protein 3 [K09048]
- CREB3L3 (142035721): cyclic AMP-responsive element-binding protein 3 [K09048]
- CREB3L4 (142036989): cyclic AMP-responsive element-binding protein 3 [K09048]
- CREB3L2 (142042196): cyclic AMP-responsive element-binding protein 3 [K09048]
- TPM3 (142037054): tropomyosin alpha-3 chain isoform X1 [K09290]
- AGT (142037608): angiotensinogen [K09821]
- MYL2 (142036432): myosin regulatory light chain 2, ventricular/cardiac muscle isoform [K10351]
- TPM1 (142039165): tropomyosin alpha-1 chain isoform X1 [K10373]
- TPM2 (142027332): tropomyosin beta chain isoform X1 [K10374]
- TPM4 (142035689): tropomyosin alpha-4 chain isoform X1 [K10375]
- PPP2R3C (142032110): serine/threonine-protein phosphatase 2A regulatory subunit B'' [K11583]
- PPP2R3A (142032863): serine/threonine-protein phosphatase 2A regulatory subunit B'' [K11583]
- PPP2R3B (142044738): serine/threonine-protein phosphatase 2A regulatory subunit B'' [K11583]
- PPP2R5E (142031863): serine/threonine-protein phosphatase 2A regulatory subunit B' [K11584]
- PPP2R5C (142031931): serine/threonine-protein phosphatase 2A regulatory subunit B' [K11584]
- PPP2R5D (142037798): serine/threonine-protein phosphatase 2A regulatory subunit B' [K11584]
- PPP2R5A (142037933): serine/threonine-protein phosphatase 2A regulatory subunit B' [K11584]
- TNNT2 (142043653): troponin T, cardiac muscle isoform X1 [K12045]
- ACTC1 (142032138): actin, alpha cardiac muscle 1 [K12314]
- 142040408: actin, alpha cardiac muscle [K12314]
- MYL3 (142038301): myosin light chain 3 [K12749]
- 142035061: myosin light chain 4 [K12750]
- 142025810: myosin heavy chain 6/7 [K17751]
- 142025939: myosin heavy chain 6/7 [K17751]
- 142027972: myosin heavy chain 6/7 [K17751]
- PIK3CG (142029797): phosphatidylinositol-4,5-bisphosphate 3-kinase catalytic subunit gamma [K21289; EC 2.7.1.153]
- PIK3R6 (142038910): phosphoinositide-3-kinase regulatory subunit 5/6 [K21290]
- PIK3R5 (142038911): phosphoinositide-3-kinase regulatory subunit 5/6 [K21290]
- POPDC2 (142033873): popeye domain-containing protein 2 [K26206]
- POPDC3 (142039772): popeye domain-containing protein 3 [K26207]
